Organism: Erigeron canadensis
Source: MapMan bin assignment (PLAZA 5.0)

Genes assigned to this bin (1):
- ECA232G4880

MapMan bin: Solute transport > primary active transport > P-type ATPase superfamily > P5 family > P5-type cation-transporting ATPase (MIA)
Identifier: 24.1.2.5.1
Parent bin: Solute transport > primary active transport > P-type ATPase superfamily > P5 family
